# External stimuli response > toxic compounds > arsenic > glutathione-mediated detoxification > class lambda glutathione S-transferase

Organism: Citrus clementina
Source: MapMan bin assignment (PLAZA 5.0)

Genes assigned to this bin (8):
- LOC18043062 (glutathione S-transferase L3)
- Ciclev10010553m.g
- LOC18039297 (glutathione S-transferase L3)
- LOC18042783 (glutathione S-transferase L3)
- LOC18040018 (glutathione S-transferase L3)
- Ciclev10033464m.g
- LOC18040017 (glutathione S-transferase L3)
- LOC18042805 (glutathione S-transferase L3)

Identifier: 26.7.2.3.2
Parent bin: External stimuli response > toxic compounds > arsenic > glutathione-mediated detoxification
